# Butanoate metabolism - Paraburkholderia xenovorans LB400
KEGG pathway bxe00650
Organism: Paraburkholderia xenovorans LB400 (Prokaryotes > Bacteria > Betaproteobacteria > Paraburkholderia)
Derived from the reference map by orthology, which does not show that the pathway is active here.
Class: Metabolism > Carbohydrate metabolism

## GABA (gamma-Aminobutyrate) shunt (module M00027, complete in this genome)
Step 1: L-Glutamate => 4-Aminobutanoate. L-Glutamate <=> 4-Aminobutanoate + CO2 (R00261, EC 4.1.1.15). Catalysed by glutamate decarboxylase: Bxe_A3826, Bxe_C0551.
Step 2: 4-Aminobutanoate <=> Succinate semialdehyde. 4-Aminobutanoate + 2-Oxoglutarate <=> Succinate semialdehyde + L-Glutamate (R01648, EC 2.6.1.19). Catalysed by 4-aminobutyrate aminotransferase: Bxe_B0834, Bxe_B1978.
Step 3: Succinate semialdehyde => Succinate. Succinate semialdehyde + NAD+ + H2O <=> Succinate + NADH + H+ (R00713, EC 1.2.1.16). Catalysed by succinate-semialdehyde dehydrogenase / glutarate-semialdehyde dehydrogenase: Bxe_A2060, Bxe_B0833, Bxe_B1485, Bxe_B1976, Bxe_B2363, Bxe_B2498, Bxe_C0300, Bxe_C0523, Bxe_C0666, Bxe_C0768. Alternatively: Succinate semialdehyde + NADP+ + H2O <=> Succinate + NADPH + H+ (R00714, EC 1.2.1.16, 1.2.1.79). Catalysed by succinate-semialdehyde dehydrogenase / glutarate-semialdehyde dehydrogenase: Bxe_A2060, Bxe_B0833, Bxe_B1485, Bxe_B1976, Bxe_B2363, Bxe_B2498, Bxe_C0300, Bxe_C0523, Bxe_C0666, Bxe_C0768.

## Ketone body biosynthesis, acetyl-CoA => acetoacetate/3-hydroxybutyrate/acetone (module M00088, partly present)
Step 1: Acetyl-CoA <=> Acetoacetyl-CoA. 2 Acetyl-CoA <=> CoA + Acetoacetyl-CoA (R00238, EC 2.3.1.9). Catalysed by acetyl-CoA C-acetyltransferase: Bxe_A2335, Bxe_A2342, Bxe_A2763, Bxe_A2777, Bxe_A4255, Bxe_B0377, Bxe_B0739, Bxe_C0281, Bxe_C0332, Bxe_C0574, Bxe_C0915.
Step 2: Acetoacetyl-CoA + Acetyl-CoA => (S)-3-Hydroxy-3-methylglutaryl-CoA. Reaction R01978. No gene is listed for this step.
Step 3: (S)-3-Hydroxy-3-methylglutaryl-CoA => Acetoacetate + Acetyl-CoA. (S)-3-Hydroxy-3-methylglutaryl-CoA <=> Acetyl-CoA + Acetoacetate (R01360, EC 4.1.3.4). Catalysed by hydroxymethylglutaryl-CoA lyase: Bxe_A2729, Bxe_A4270.
Step 4: Acetoacetate <=> (R)-3-Hydroxybutanoate. (R)-3-Hydroxybutanoate + NAD+ <=> Acetoacetate + NADH + H+ (R01361, EC 1.1.1.30). Catalysed by 3-hydroxybutyrate dehydrogenase: Bxe_A3156, Bxe_B0969.
Step 5: From the product of step 3: Acetoacetate => Acetone. Acetoacetate <=> Acetone + CO2 (R01366, EC 4.1.1.4). Catalysed by acetoacetate decarboxylase: Bxe_A2916, Bxe_A3367.

## Further reactions
* Acetoacetate <=> Acetoacetyl-CoA. Succinyl-CoA + Acetoacetate <=> Succinate + Acetoacetyl-CoA (R00410, EC 2.8.3.5). Catalysed by 3-oxoacid CoA-transferase subunit A: Bxe_A1366, Bxe_C0572; 3-oxoacid CoA-transferase subunit B: Bxe_A1367, Bxe_C0573.
* Propan-2-ol <=> Acetone. Propan-2-ol + NAD+ <=> Acetone + NADH + H+ (R10703, EC 1.1.1.-). Catalysed by alcohol dehydrogenase: Bxe_A1860.
* Succinate <=> Fumarate. Quinone + Succinate <=> Hydroquinone + Fumarate (R02164, EC 1.3.5.1). Catalysed by succinate dehydrogenase flavoprotein subunit: Bxe_B2893; succinate dehydrogenase iron-sulfur subunit: Bxe_B2892; succinate dehydrogenase cytochrome b subunit: Bxe_B2895; succinate dehydrogenase membrane anchor subunit: Bxe_B2894.
* (R)-Malate <=> Pyruvate. (R)-Malate + NAD+ <=> Pyruvate + CO2 + NADH + H+ (R00215, EC 1.1.1.83). Catalysed by tartrate dehydrogenase/decarboxylase / D-malate dehydrogenase: Bxe_B1486, Bxe_B1620, Bxe_C0769, Bxe_C1229.
* Pyruvate => (S)-2-Acetolactate. (S)-2-Acetolactate + CO2 <=> 2 Pyruvate (R00226, EC 2.2.1.6). Catalysed by acetolactate synthase I/II/III large subunit: Bxe_A0051, Bxe_A3231, Bxe_A3298, Bxe_B0181, Bxe_B1115, Bxe_C0294, Bxe_C0664, Bxe_C1114, Bxe_C1163; acetolactate synthase I/III small subunit: Bxe_A3230.
* (R)-Acetoin <=> (R,R)-Butane-2,3-diol. (R,R)-Butane-2,3-diol + NAD+ <=> (R)-Acetoin + NADH + H+ (R02946, EC 1.1.1.4). Catalysed by alcohol / (R,R)-butanediol / aldehyde dehydrogenase: Bxe_C1356.
* Butanal => Butanoyl-CoA. Butanal + CoA + NAD+ <=> Butanoyl-CoA + NADH + H+ (R01172, EC 1.2.1.10, 1.2.1.87). Catalysed by acetaldehyde dehydrogenase: amnH (Bxe_A1151), Bxe_A3547, Bxe_B2326; acetaldehyde/propanal dehydrogenase: bphJ (Bxe_C1188).
* Butanoyl-CoA => Crotonoyl-CoA. Butanoyl-CoA + FAD <=> FADH2 + Crotonoyl-CoA (R01175, EC 1.3.8.1). Catalysed by butyryl-CoA dehydrogenase: Bxe_A4257.
* Crotonoyl-CoA => Butanoyl-CoA. Butanoyl-CoA + NAD+ <=> Crotonoyl-CoA + NADH + H+ (R01171, EC 1.3.1.44). Catalysed by enoyl-[acyl-carrier protein] reductase / trans-2-enoyl-CoA reductase (NAD+): Bxe_A2198.
* Crotonoyl-CoA <=> (S)-3-Hydroxybutanoyl-CoA. (S)-3-Hydroxybutanoyl-CoA <=> Crotonoyl-CoA + H2O (R03026, EC 4.2.1.150, 4.2.1.17). Catalysed by enoyl-CoA hydratase: Bxe_A0471; short-chain-enoyl-CoA hydratase: Bxe_C0855, Bxe_C1034; 3-hydroxyacyl-CoA dehydrogenase / enoyl-CoA hydratase / 3-hydroxybutyryl-CoA epimerase: Bxe_C0280.
* (S)-3-Hydroxybutanoyl-CoA <=> Acetoacetyl-CoA. (S)-3-Hydroxybutanoyl-CoA + NAD+ <=> Acetoacetyl-CoA + NADH + H+ (R01975, EC 1.1.1.35). Catalysed by 3-hydroxyacyl-CoA dehydrogenase / enoyl-CoA hydratase / 3-hydroxybutyryl-CoA epimerase: Bxe_C0280; 3-hydroxyacyl-CoA dehydrogenase: Bxe_A1391, Bxe_A2274, Bxe_A4037.
* (S)-3-Hydroxybutanoyl-CoA <=> Acetoacetyl-CoA. (S)-3-Hydroxybutanoyl-CoA + NADP+ <=> Acetoacetyl-CoA + NADPH + H+ (R01976, EC 1.1.1.157). Catalysed by 3-hydroxybutyryl-CoA dehydrogenase: Bxe_A3184, Bxe_B0376, Bxe_B2944, Bxe_C0277, Bxe_C0331, Bxe_C0596, Bxe_C0888, Bxe_C1031.
* (S)-3-Hydroxybutanoyl-CoA <=> (R)-3-Hydroxybutanoyl-CoA (R03276, EC 5.1.2.3). Catalysed by 3-hydroxyacyl-CoA dehydrogenase / enoyl-CoA hydratase / 3-hydroxybutyryl-CoA epimerase: Bxe_C0280.
* (R)-3-Hydroxybutanoyl-CoA <=> Acetoacetyl-CoA. (R)-3-Hydroxybutanoyl-CoA + NADP+ <=> Acetoacetyl-CoA + NADPH + H+ (R01977, EC 1.1.1.36). Catalysed by acetoacetyl-CoA reductase: Bxe_A2341, Bxe_B0354.
* (R)-3-Hydroxybutanoyl-CoA <=> Poly-beta-hydroxybutyrate. n (R)-3-Hydroxybutanoyl-CoA <=> Poly-beta-hydroxybutyrate + n CoA (R04254, EC 2.3.1.304). Catalysed by poly[(R)-3-hydroxyalkanoate] polymerase subunit PhaC: Bxe_A2343, Bxe_B0358, Bxe_C0053.
* Poly-beta-hydroxybutyrate <=> (R)-3-((R)-3-Hydroxybutanoyloxy)butanoate. Poly-beta-hydroxybutyrate + H2O <=> Poly[(R)-3-hydroxybutanoate]x + (R)-3-((R)-3-Hydroxybutanoyloxy)butanoate (R05118, EC 3.1.1.75). Catalysed by poly(3-hydroxybutyrate) depolymerase: Bxe_A3308, Bxe_B2941.
* (R)-3-((R)-3-Hydroxybutanoyloxy)butanoate <=> (R)-3-Hydroxybutanoate. (R)-3-((R)-3-Hydroxybutanoyloxy)butanoate + H2O <=> 2 (R)-3-Hydroxybutanoate (R00048, EC 3.1.1.22). Catalysed by hydroxybutyrate-dimer hydrolase: Bxe_B2223.
* 4-Hydroxybutanoic acid <=> Succinate semialdehyde. 4-Hydroxybutanoic acid + NAD+ <=> Succinate semialdehyde + NADH + H+ (R01644, EC 1.1.1.61). Catalysed by 4-hydroxybutyrate dehydrogenase: Bxe_A1316.
* Maleic acid <=> Fumarate (R01087, EC 5.2.1.1). Catalysed by maleate isomerase: Bxe_C0068, Bxe_C0214, Bxe_C0733.
* 2-Hydroxyglutarate <=> 2-Hydroxyglutaryl-CoA. Acetyl-CoA + 2-Hydroxyglutarate <=> Acetate + 2-Hydroxyglutaryl-CoA (R04000, EC 2.8.3.12). Catalysed by glutaconate CoA-transferase, subunit A: Bxe_A2751, Bxe_B1888, Bxe_C1040; glutaconate CoA-transferase, subunit B: Bxe_A2752, Bxe_B1889, Bxe_C1039.
* Succinyl-CoA <=> Succinate. Succinyl-CoA + Acetate <=> Acetyl-CoA + Succinate (R10343, EC 2.8.3.18). Catalysed by succinyl-CoA:acetate CoA-transferase: Bxe_B0292, Bxe_B0397, Bxe_B1860.

## Compounds on the reference map, across all species
Pyruvate; Acetyl-CoA; L-Glutamate; 2-Oxoglutarate; Succinate; Succinyl-CoA; Fumarate; Methanol; Butanoyl-CoA; Acetoacetate; Acetone; Succinate semialdehyde; Butanoic acid; Acetoacetyl-CoA; 4-Aminobutanoate; (S)-3-Hydroxy-3-methylglutaryl-CoA; (R)-Malate; Diacetyl; (R)-Acetoin; Crotonoyl-CoA; 4-Hydroxybutanoic acid; (R)-3-Hydroxybutanoate; (S)-3-Hydroxybutanoyl-CoA; Maleic acid; Butanal; (S)-Acetoin; Propan-2-ol; Vinylacetyl-CoA; Glutaconyl-1-CoA; Butanoylphosphate; 2-Hydroxyglutarate; (R,R)-Butane-2,3-diol; (S,S)-Butane-2,3-diol; 2-Hydroxyglutaryl-CoA; (R)-3-Hydroxybutanoyl-CoA; (R)-3-((R)-3-Hydroxybutanoyloxy)butanoate; (S)-2-Acetolactate; 1-Butanol; Poly-beta-hydroxybutyrate; 3-Butynoate; 3-Butyn-1-al; 3-Butyn-1-ol; 4-Hydroxybutyryl-CoA; Methyl acetate; meso-2,3-Butanediol; Propane; Butane

## Modules complete in this genome
* GABA (gamma-Aminobutyrate) shunt (M00027)

## Related pathways
* Glycolysis / Gluconeogenesis; Citrate cycle (TCA cycle); Alanine, aspartate and glutamate metabolism; Arginine and proline metabolism; Pyruvate metabolism; Vitamin B6 metabolism
